Glyoxylate cycle in Primorskyibacter sedentarius

Class: Carbohydrate metabolism. Proteins placed by automatic annotation (unreviewed entries).

Sub-pathway: (S)-malate from isocitrate
Step 2 of 2: malate synthase (EC 2.3.3.9). Genes: glcB (EDD52_10956, A0A4R3JB59)
  glyoxylate + acetyl-CoA + H2O = (S)-malate + CoA + H(+) [RHEA:18181]
